# Protein translocation > chloroplast > inner envelope Sec2 post-import insertion system

Organism: Vaccinium macrocarpon
Source: MapMan bin assignment (PLAZA 5.0)

Protein translocation > chloroplast > inner envelope Sec2 post-import insertion system > component SecA2 (1):
- vmacro05517

Protein translocation > chloroplast > inner envelope Sec2 post-import insertion system > component SecY2 (1):
- vmacro14920

Protein translocation > chloroplast > inner envelope Sec2 post-import insertion system > component SecE2 (1):
- vmacro01720

Identifier: 23.1.4
Parent bin: Protein translocation > chloroplast
Child terms with annotated genes: Protein translocation > chloroplast > inner envelope Sec2 post-import insertion system > component SecA2 (1); Protein translocation > chloroplast > inner envelope Sec2 post-import insertion system > component SecY2 (1); Protein translocation > chloroplast > inner envelope Sec2 post-import insertion system > component SecE2 (1)
